Organism: Rosa chinensis
Source: RchinensisCyc enzyme list, placed on PMN pathways by enzyme name (computationally predicted pathway/genome database)

Reaction steps:
1. NAD+ + ATP => H+ + NADP+ + ADP (EC 2.7.1, 2.7.1.23)
   enzyme: NAD kinase, encoded by RcHm_v2.0_Chr5g0052801, RcHm_v2.0_Chr6g0296671, RcHm_v2.0_Chr5g0029511, RcHm_v2.0_Chr5g0029501

Genes (4): RcHm_v2.0_Chr5g0052801, RcHm_v2.0_Chr6g0296671, RcHm_v2.0_Chr5g0029511, RcHm_v2.0_Chr5g0029501

The pathway described above is: NADP biosynthesis

Identifier: PWY-8148
Pathway class: NAD Metabolism
Linked pathways: NAD+ -> NAD Biosynthesis
Evidence in the reference record: experimental
